Phytohormone action > gibberellin > biosynthesis > gibberellin 3-oxidase
Triticum aestivum, MapMan bin assignment (PLAZA 5.0)

Identifier: 11.6.1.6
Parent bin: Phytohormone action > gibberellin > biosynthesis

Genes assigned to this bin (6):
LOC123042617 LOC123060485 LOC123069032 LOC123186485 LOC780607 TraesCS2D03G1203500
